A KEGG organism pathway
Organism: Candidatus Mycoplasma haematolamae (Prokaryotes > Bacteria > Mycoplasmatota > Mycoplasma)
Derived from the reference map by orthology, which does not show that the pathway is active here.
Only part of this genome's gene assignments is listed here.

Genes
- dnaE (MHLP_00700): DNA polymerase III subunit alpha [K02337; EC 2.7.7.7]
- MHLP_00090: single-stranded DNA-binding protein [K03111]
- MHLP_00935: DNA helicase, UvrD type [K03657; EC 5.6.2.4]
- MHLP_00940: DNA helicase, UvrD type [K03657; EC 5.6.2.4]
- MHLP_00950: DNA helicase II [K03657; EC 5.6.2.4]

Name of this pathway: Mismatch repair - Candidatus Mycoplasma haematolamae
KEGG pathway mhl03430
Class: Genetic Information Processing > Replication and repair

DNA mismatch repair (MMR) is a highly conserved biological pathway that plays a key role in maintaining genomic stability. MMR corrects DNA mismatches generated during DNA replication, thereby preventing mutations from becoming permanent in dividing cells. MMR also suppresses homologous recombination and was recently shown to play a role in DNA damage signaling. Defects in MMR are associated with genome-wide instability, predisposition to certain types of cancer including HNPCC, resistance to certain chemotherapeutic agents, and abnormalities in meiosis and sterility in mammalian systems. The Escherichia coli MMR pathway has been extensively studied and is well characterized. In E. coli, the mismatch-activated MutS-MutL-ATP complex licenses MutH to incise the nearest unmethylated GATC sequence. UvrD and an exonuclease generate a gap. This gap is filled by pol III and DNA ligase. The GATC sites are then methylated by Dam. Several human MMR proteins have been identified based on their homology to E. coli MMR proteins. These include human homologs of MutS and MutL. Although E. coli MutS and MutL proteins are homodimers, human MutS and MutL homologs are heterodimers. The role of hemimethylated dGATC sites as a signal for strand discrimination is not conserved from E. coli to human. Human MMR is presumed to be nick-directed in vivo, and is thought to discriminate daughter and template strands using a strand-specific nick.
